Organism: Fistulifera solaris. Proteins placed by automatic annotation (unreviewed entries).

Sub-pathway: CTP from UDP
Step 2 of 2: CTP synthase (glutamine hydrolyzing) (EC 6.3.4.2). Genes: FisN_15Hh179 (A0A1Z5JFC5), FisN_15Lh179 (A0A1Z5KC22)
  UTP + L-glutamine + ATP + H2O = CTP + L-glutamate + ADP + phosphate + 2 H(+) [RHEA:26426]

Pathway: CTP biosynthesis via de novo pathway (pyrimidine metabolism) in Fistulifera solaris.
